# Cell cycle organisation > cytokinesis > cell-plate formation > phragmoplastin (DRP1)

Organism: Sequoiadendron giganteum
Source: MapMan bin assignment (PLAZA 5.0)

Genes assigned to this bin (3):
- SEGI_03635
- SEGI_34298
- SEGI_10287

Identifier: 13.4.2.6
Parent bin: Cell cycle organisation > cytokinesis > cell-plate formation
